S-adenosylmethioninamine biosynthesis in Rhodothermus marinus DSM 4252

Class: Amine and polyamine biosynthesis. Proteins placed by automatic annotation (unreviewed entries).

Sub-pathway: S-adenosylmethioninamine from S-adenosyl-L-methionine
Step 1 of 1: adenosylmethionine decarboxylase (EC 4.1.1.50). Genes: speH (Rmar_2354, D0MEK4)
  S-adenosyl-L-methionine + H(+) = S-adenosyl 3-(methylsulfanyl)propylamine + CO2 [RHEA:15981]
